Organism: Chenopodium quinoa
Source: MapMan bin assignment (MapMan store resource 546)

Genes assigned to this bin (2):
- aur62015017-ra
- aur62029096-ra

MapMan bin: RNA biosynthesis > DNA-dependent RNA polymerase complexes > RNA polymerase I complex > subunit NRPA2
Identifier: 15.1.1.2
Parent bin: RNA biosynthesis > DNA-dependent RNA polymerase complexes > RNA polymerase I complex
